Photosynthesis > photophosphorylation > cytochrome b6/f complex > assembly > HCF153 factor
Arabidopsis thaliana, MapMan bin assignment (Mercator4 X4, Ensembl Plants 39)

Identifier: 1.1.2.9.3
Parent bin: Photosynthesis > photophosphorylation > cytochrome b6/f complex > assembly

Genes assigned to this bin (1):
- HCF153 (high chlorophyll fluorescence 153)
